Butanoate metabolism in Fictibacillus macauensis ZFHKF-1

Class: Lipid metabolism. Proteins placed by automatic annotation (unreviewed entries).

Other members. Genes: A374_00065 (I8UKU2)
